A KEGG organism pathway
Organism: Bosea sp. PAMC 26642 (Prokaryotes > Bacteria > Alphaproteobacteria > Allobosea)
Projected from a reference pathway through KEGG orthologs, so not all of it need apply to this organism.

Reaction sequence 1:
(1) D-Glucose 1-phosphate => dTDP-glucose. dTTP + D-Glucose 1-phosphate <=> Diphosphate + dTDP-glucose (R02328, EC 2.7.7.24). Catalysed by glucose-1-phosphate thymidylyltransferase: AXW83_22680, AXW83_12650.
(2) dTDP-glucose => dTDP-4-oxo-6-deoxy-D-glucose. dTDP-glucose <=> dTDP-4-oxo-6-deoxy-D-glucose + H2O (R06513, EC 4.2.1.46). Catalysed by dTDP-glucose 4,6-dehydratase: AXW83_22695, AXW83_17495, AXW83_12665.
(3) dTDP-4-oxo-6-deoxy-D-glucose <=> dTDP-4-dehydro-beta-L-rhamnose (R06514, EC 5.1.3.13). Catalysed by dTDP-4-dehydrorhamnose 3,5-epimerase: AXW83_22690, AXW83_21535, AXW83_12660.
(4) dTDP-4-dehydro-beta-L-rhamnose => dTDP-L-rhamnose. dTDP-L-rhamnose + NADP+ <=> dTDP-4-dehydro-beta-L-rhamnose + NADPH + H+ (R02777, EC 1.1.1.133). Catalysed by dTDP-4-dehydrorhamnose reductase: AXW83_22685, AXW83_12655.

Reaction sequence 2 (genes listed for only part of it):
(1) GDP-mannose => GDP-4-dehydro-6-deoxy-D-mannose. Reaction R00888. No gene is listed for this step.
(2) GDP-4-dehydro-6-deoxy-D-mannose => GDP-6-deoxy-D-mannose. GDP-6-deoxy-D-mannose + NAD+ <=> GDP-4-dehydro-6-deoxy-D-mannose + NADH + H+ (R03397, EC 1.1.1.281). Catalysed by GDP-4-dehydro-6-deoxy-D-mannose reductase: AXW83_22490. Alternatively: GDP-6-deoxy-D-mannose + NADP+ <=> GDP-4-dehydro-6-deoxy-D-mannose + NADPH + H+ (R03399, EC 1.1.1.281). Catalysed by GDP-4-dehydro-6-deoxy-D-mannose reductase: AXW83_22490.

Further reactions:
* UDP-glucose => UDP-glucuronate. UDP-glucose + H2O + 2 NAD+ <=> UDP-glucuronate + 2 NADH + 2 H+ (R00286, EC 1.1.1.22). Catalysed by UDPglucose 6-dehydrogenase: AXW83_01345.
* D-Glucose 1-phosphate <=> CDP-glucose. CTP + D-Glucose 1-phosphate <=> Diphosphate + CDP-glucose (R00956, EC 2.7.7.33). Catalysed by glucose-1-phosphate cytidylyltransferase: AXW83_21525.
* UDP-N-acetyl-alpha-D-glucosamine => UDP-N-acetyl-2-amino-2-deoxy-D-glucuronate. UDP-N-acetyl-alpha-D-glucosamine + 2 NAD+ + H2O <=> UDP-N-acetyl-2-amino-2-deoxy-D-glucuronate + 2 NADH + 2 H+ (R00421, EC 1.1.1.136). Catalysed by UDP-N-acetyl-D-glucosamine dehydrogenase: AXW83_12640.
* dTDP-4-oxo-6-deoxy-D-glucose => dTDP-4-amino-4,6-dideoxy-D-galactose. dTDP-4-amino-4,6-dideoxy-D-galactose + 2-Oxoglutarate <=> dTDP-4-oxo-6-deoxy-D-glucose + L-Glutamate (R04438, EC 2.6.1.59). Catalysed by dTDP-4-amino-4,6-dideoxygalactose transaminase: AXW83_22550.
* D-Mannose 1-phosphate <=> GDP-mannose. GTP + D-Mannose 1-phosphate <=> Diphosphate + GDP-mannose (R00885, EC 2.7.7.13). Catalysed by mannose-1-phosphate guanylyltransferase / mannose-6-phosphate isomerase: cpsB (AXW83_22405).
* D-Glucose 1-phosphate <=> UDP-glucose. UTP + D-Glucose 1-phosphate <=> Diphosphate + UDP-glucose (R00289, EC 2.7.7.9). Catalysed by UTP--glucose-1-phosphate uridylyltransferase: AXW83_16475.
* N-Acetyl-alpha-D-glucosamine 1-phosphate => UDP-N-acetyl-alpha-D-glucosamine. UTP + N-Acetyl-alpha-D-glucosamine 1-phosphate <=> Diphosphate + UDP-N-acetyl-alpha-D-glucosamine (R00416, EC 2.7.7.23). Catalysed by bifunctional UDP-N-acetylglucosamine pyrophosphorylase / glucosamine-1-phosphate N-acetyltransferase: glmU (AXW83_07255).

Other genes on the map:
* AXW83_17950: short-chain dehydrogenase [K01784; EC 5.1.3.2]
* AXW83_16480: UDP-glucose 4-epimerase [K01784; EC 5.1.3.2]
* AXW83_06655: hypothetical protein [K01784; EC 5.1.3.2]
* AXW83_12565: hypothetical protein [K08679; EC 5.1.3.6]

Compounds on the reference map, across all species:
UDP-glucose; UDP-N-acetyl-alpha-D-glucosamine; UDP-alpha-D-galactose; D-Fructose 6-phosphate; GDP-mannose; D-Glucose 1-phosphate; CMP-N-acetylneuraminate; UDP-glucuronate; UDP-N-acetyl-D-galactosamine; N-Acetylneuraminate; D-Mannose 6-phosphate; GDP-L-fucose; CDP-glucose; UDP-D-galacturonate; D-Mannose 1-phosphate; N-Acetyl-D-mannosamine; dTDP-4-dehydro-beta-L-rhamnose; dTDP-glucose; UDP-N-acetyl-D-mannosamine; CDP-4-dehydro-6-deoxy-D-glucose; GDP-4-dehydro-6-deoxy-D-mannose; CDP-abequose; UDP-L-iduronate; GDP-6-deoxy-D-talose; GDP-6-deoxy-D-mannose; dTDP-6-deoxy-beta-L-talose; dTDP-L-rhamnose; CDP-3,6-dideoxy-D-glucose; CDP-3,6-dideoxy-D-mannose; UDP-alpha-D-galactofuranose; dTDP-4-amino-4,6-dideoxy-D-glucose; CDP-4-dehydro-3,6-dideoxy-D-glucose; dTDP-4-amino-4,6-dideoxy-D-galactose; N-Acetyl-alpha-D-glucosamine 1-phosphate; UDP-N-acetyl-2-amino-2-deoxy-D-glucuronate; UDP-2-acetamido-4-dehydro-2,6-dideoxyglucose; UDP-2-acetamido-4-amino-2,4,6-trideoxy-alpha-D-glucose; dTDP-4-acetamido-4,6-dideoxy-D-glucose; UDP-N-acetyl-D-mannosaminouronate; dTDP-D-fucose; dTDP-4-oxo-6-deoxy-D-glucose; dTDP-3-oxo-6-deoxy-D-glucose; dTDP-3-amino-3,6-dideoxy-D-glucose; UDP-N-acetyl-D-galactosaminuronic acid; CDP-4-dehydro-3,6-dideoxy-D-glucose epimer; CDP-ascarylose; UDP-2,3-diacetamido-2,3-dideoxy-alpha-D-glucuronate; UDP-2,3-diacetamido-2,3-dideoxy-alpha-D-mannuronate; UDP-2-acetamido-2,6-dideoxy-beta-L-arabino-hexos-4-ulose; dTDP-3-amino-3,6-dideoxy-alpha-D-galactopyranose; dTDP-3-dehydro-6-deoxy-alpha-D-galactopyranose; UDP-4-amino-4,6-dideoxy-N-acetyl-beta-L-altrosamine; UDP-2,4-bis(acetamido)-2,4,6-trideoxy-beta-L-altropyranose; 2,4-Bis(acetamido)-2,4,6-trideoxy-beta-L-altropyranose; Pseudaminic acid; CMP-pseudaminic acid; dTDP-3-acetamido-3,6-dideoxy-alpha-D-galactopyranose; UDP-2-acetamido-3-amino-2,3-dideoxy-alpha-D-glucuronate; UDP-2-acetamido-2-deoxy-alpha-D-ribo-hex-3-uluronate; dTDP-4-acetamido-4,6-dideoxy-alpha-D-galactose; GDP-4-dehydro-3,6-dideoxy-alpha-D-mannose; GDP-beta-L-colitose; GDP-4-amino-4,6-dideoxy-alpha-D-mannose; GDP-4-acetamido-4,6-dideoxy-alpha-D-mannose; dTDP-alpha-D-fucofuranose; UDP-2-acetamido-2,6-dideoxy-beta-L-talose; UDP-2-acetamido-2,6-dideoxy-beta-L-lyxo-4-hexulose; UDP-N-acetyl-beta-L-fucosamine; UDP-2-acetamido-2-deoxy-alpha-D-galacturonamide; UDP-2,3-dideoxy-2-acetamido-3-acetamidino-alpha-D-mannuronic acid; UDP-2-acetamido-4-(D-alanylamino)-2,4,6-trideoxy-alpha-D-glucopyranose; UDP-2-acetamido-4-(D-alanylamino)-2,4,6-trideoxy-alpha-D-mannopyranose; 2-Acetamido-4-(D-alanylamino)-2,4,6-trideoxy-D-mannopyranose; 5-N-Acetyl-7-N-(D-alanyl)-legionaminic acid; CMP-5-N-acetyl-7-N-(D-alanyl)-legionaminic acid; UDP-2,4-diacetamido-2,4,6-trideoxy-beta-L-idose; UDP-2,4-diacetamido-2,4,6-trideoxy-beta-L-gulose; 2,4-Diacetamido-2,4,6-trideoxy-beta-L-gulose; 5,7-Diacetamido-3,5,7,9-tetradeoxy-L-glycero-D-galacto-non-2-ulosonic acid; CMP-5,7-diacetamido-3,5,7,9-tetradeoxy-L-glycero-D-galacto-non-2-ulosonic acid; dTDP-3-acetamido-3,6-dideoxy-alpha-D-glucose; UDP-2-acetamido-2,6-dideoxy-beta-L-mannose; UDP-2-acetamido-2,6-dideoxy-beta-L-glucose; UDP-2-acetamido-2,6-dideoxy-alpha-D-galactose; UDP-2-acetamido-2,6-dideoxy-alpha-D-glucose; UDP-2,6-dideoxy-2-acetamidino-beta-L-galactose; UDP-4-amino-4,6-dideoxy-N-acetyl-beta-L-idosamine; GDP-N-formyl-alpha-D-perosamine; UDP-2-acetamido-4-amino-2,4,6-trideoxy-D-galactose; UDP-2-acetamido-2-deoxy-L-altruronic acid

Name of this pathway: O-Antigen nucleotide sugar biosynthesis - Bosea sp. PAMC 26642
KEGG pathway bop00541
Class: Metabolism > Glycan biosynthesis and metabolism

The O-antigen is a repetitive glycan polymer with a repeat unit of two to six sugar residues, and comprises the outermost and immunogenic domain of the lipopolysaccharide (map00540). Most of the sugar residues are derived from nucleotide sugars and the genes for their biosynthesis seem to be well conserved among Gram-negative bacterial species. They include UDP-sugars synthesized from Glc-1P via UDP-Glc or from GlcNAc-1P via UDP-GlcNAc, GDP-sugars synthesized from Fru-6P via GDP-Man, and dTDP-sugars and CDP-sugars synthesized from Glc-1P via dTDP-Glc and CDP-Glc, respectively. CMP-sugars are also synthesized from UDP-GlcNAc. The O-antigen nucleotide sugar biosynthesis genes often form gene clusters with glycosyltransferase genes and other processing genes such as for translocation and polymerization.

Modules complete in this genome:
* dTDP-L-Rha biosynthesis, Glc-1P => dTDP-L-Rha (M00793)

Related pathways:
* Amino sugar and nucleotide sugar metabolism
